Organism: Venustampulla echinocandica. Proteins placed by automatic annotation (unreviewed entries).

Sub-pathway: (R)-mevalonate from acetyl-CoA
Step 3 of 3: hydroxymethylglutaryl-CoA reductase (NADPH) (EC 1.1.1.34). Genes: BP5553_02504 (A0A370U422)
  (R)-mevalonate + 2 NADP(+) + CoA = (3S)-3-hydroxy-3-methylglutaryl-CoA + 2 NADPH + 2 H(+) [RHEA:15989]

Pathway: (R)-mevalonate biosynthesis (metabolic intermediate biosynthesis) in Venustampulla echinocandica.
